Organism: Chara braunii
Source: MapMan bin assignment (PLAZA 5.0)

Transducer (1):
CBR_g45775

B-type ARR response activator (1):
CBR_g30089

MapMan bin: Phytohormone action > cytokinin > perception and signal transduction
Identifier: 11.4.2
Parent bin: Phytohormone action > cytokinin
Child terms with annotated genes: Phytohormone action > cytokinin > perception and signal transduction > signal transducer (AHP) (1); Phytohormone action > cytokinin > perception and signal transduction > B-type ARR response activator (1)
